Regulon: maker-scaffold1726-augustus-gene-0.27 targets
Species: Eragrostis tef
Database: PlantRegMap
Method: promoter scan with the factor's binding motif, no further support

Genes with the motif in their promoter (692):
augustus_masked-C8482897-abinit-gene-0.0 augustus_masked-scaffold1027-abinit-gene-1.1 augustus_masked-scaffold10818-abinit-gene-1.2 augustus_masked-scaffold10865-abinit-gene-0.1 augustus_masked-scaffold10898-abinit-gene-0.7 augustus_masked-scaffold1199-abinit-gene-1.4 augustus_masked-scaffold1229-abinit-gene-0.7 augustus_masked-scaffold13669-abinit-gene-0.0 augustus_masked-scaffold14755-abinit-gene-0.5 augustus_masked-scaffold1663-abinit-gene-0.0 augustus_masked-scaffold181-abinit-gene-0.5 augustus_masked-scaffold1813-abinit-gene-2.9 augustus_masked-scaffold1953-abinit-gene-0.13 augustus_masked-scaffold1981-abinit-gene-0.6 augustus_masked-scaffold20130-abinit-gene-0.0 augustus_masked-scaffold2025-abinit-gene-1.9 augustus_masked-scaffold2179-abinit-gene-1.0 augustus_masked-scaffold2194-abinit-gene-1.8 augustus_masked-scaffold2243-abinit-gene-0.6 augustus_masked-scaffold2345-abinit-gene-2.1 augustus_masked-scaffold2359-abinit-gene-0.8 augustus_masked-scaffold2403-abinit-gene-0.2 augustus_masked-scaffold2492-abinit-gene-0.6 augustus_masked-scaffold2522-abinit-gene-0.1 augustus_masked-scaffold2654-abinit-gene-1.1
augustus_masked-scaffold2871-abinit-gene-1.9 augustus_masked-scaffold2894-abinit-gene-0.9 augustus_masked-scaffold3092-abinit-gene-0.4 augustus_masked-scaffold3276-abinit-gene-0.0 augustus_masked-scaffold3306-abinit-gene-1.9 augustus_masked-scaffold3308-abinit-gene-0.14 augustus_masked-scaffold3453-abinit-gene-0.9 augustus_masked-scaffold3560-abinit-gene-1.7 augustus_masked-scaffold3774-abinit-gene-2.4 augustus_masked-scaffold3830-abinit-gene-0.6 augustus_masked-scaffold3882-abinit-gene-0.0 augustus_masked-scaffold3896-abinit-gene-0.3 augustus_masked-scaffold398-abinit-gene-1.22 augustus_masked-scaffold4032-abinit-gene-0.6 augustus_masked-scaffold409-abinit-gene-2.16 augustus_masked-scaffold42-abinit-gene-0.8 augustus_masked-scaffold4253-abinit-gene-0.9 augustus_masked-scaffold435-abinit-gene-1.11 augustus_masked-scaffold4690-abinit-gene-0.2 augustus_masked-scaffold4940-abinit-gene-0.6 augustus_masked-scaffold5005-abinit-gene-0.3 augustus_masked-scaffold5208-abinit-gene-0.2 augustus_masked-scaffold5369-abinit-gene-1.2 augustus_masked-scaffold6031-abinit-gene-0.19 augustus_masked-scaffold6417-abinit-gene-0.2
augustus_masked-scaffold6799-abinit-gene-0.5 augustus_masked-scaffold6858-abinit-gene-0.2 augustus_masked-scaffold7136-abinit-gene-0.0 augustus_masked-scaffold7167-abinit-gene-0.3 augustus_masked-scaffold8420-abinit-gene-0.3 augustus_masked-scaffold8691-abinit-gene-0.2 augustus_masked-scaffold883-abinit-gene-2.4 augustus_masked-scaffold9276-abinit-gene-0.8 augustus_masked-scaffold9437-abinit-gene-0.2 maker-scaffold1002-augustus-gene-0.23 maker-scaffold10158-snap-gene-0.26 maker-scaffold1026-snap-gene-0.27 maker-scaffold10289-snap-gene-1.35 maker-scaffold103-augustus-gene-0.34 maker-scaffold1039-snap-gene-2.52 maker-scaffold10416-snap-gene-0.36 maker-scaffold105-augustus-gene-5.57 maker-scaffold1051-augustus-gene-0.55 maker-scaffold1051-augustus-gene-0.63 maker-scaffold1054-snap-gene-0.35 maker-scaffold1056-augustus-gene-0.37 maker-scaffold10579-augustus-gene-0.19 maker-scaffold10720-snap-gene-0.33 maker-scaffold10781-augustus-gene-0.15 maker-scaffold1083-snap-gene-1.48
maker-scaffold10865-augustus-gene-0.55 maker-scaffold109-snap-gene-0.38 maker-scaffold11-snap-gene-0.17 maker-scaffold11034-augustus-gene-0.30 maker-scaffold11034-augustus-gene-0.32 maker-scaffold1118-augustus-gene-0.37 maker-scaffold1119-snap-gene-0.45 maker-scaffold11335-snap-gene-0.14 maker-scaffold1135-augustus-gene-1.18 maker-scaffold1144-augustus-gene-0.12 maker-scaffold1145-augustus-gene-1.27 maker-scaffold115-snap-gene-1.50 maker-scaffold1152-augustus-gene-2.60 maker-scaffold1153-augustus-gene-1.30 maker-scaffold1172-snap-gene-0.35 maker-scaffold11835-augustus-gene-0.31 maker-scaffold119-augustus-gene-3.35 maker-scaffold119-snap-gene-1.44 maker-scaffold119-snap-gene-2.44 maker-scaffold11951-snap-gene-0.7 maker-scaffold1197-augustus-gene-3.48 maker-scaffold1197-snap-gene-1.49 maker-scaffold1197-snap-gene-4.21 maker-scaffold1211-augustus-gene-0.36 maker-scaffold12271-snap-gene-0.16
maker-scaffold12409-snap-gene-0.25 maker-scaffold1253-augustus-gene-0.25 maker-scaffold12539-snap-gene-0.14 maker-scaffold12540-augustus-gene-0.7 maker-scaffold1259-snap-gene-0.26 maker-scaffold12700-augustus-gene-0.15 maker-scaffold1272-augustus-gene-1.39 maker-scaffold1276-snap-gene-0.16 maker-scaffold1279-snap-gene-1.45 maker-scaffold1281-snap-gene-1.61 maker-scaffold1282-augustus-gene-1.38 maker-scaffold1285-snap-gene-0.33 maker-scaffold12869-snap-gene-0.16 maker-scaffold12876-snap-gene-0.28 maker-scaffold1290-augustus-gene-1.27 maker-scaffold1293-snap-gene-1.34 maker-scaffold13-snap-gene-1.19 maker-scaffold1305-augustus-gene-0.35 maker-scaffold1316-snap-gene-0.46 maker-scaffold1327-snap-gene-1.47 maker-scaffold13425-snap-gene-0.15 maker-scaffold1345-augustus-gene-0.43 maker-scaffold1345-snap-gene-0.57 maker-scaffold1346-augustus-gene-2.41 maker-scaffold1350-augustus-gene-0.14
maker-scaffold1357-snap-gene-0.20 maker-scaffold13570-snap-gene-0.24 maker-scaffold1365-augustus-gene-1.55 maker-scaffold1365-snap-gene-1.60 maker-scaffold13708-augustus-gene-0.20 maker-scaffold13950-snap-gene-0.8 maker-scaffold140-snap-gene-1.18 maker-scaffold1405-augustus-gene-0.25 maker-scaffold1405-augustus-gene-0.28 maker-scaffold14093-snap-gene-0.23 maker-scaffold141-snap-gene-0.41 maker-scaffold14142-augustus-gene-0.26 maker-scaffold1419-augustus-gene-0.28 maker-scaffold142-snap-gene-0.26 maker-scaffold1433-snap-gene-1.58 maker-scaffold14415-snap-gene-0.17 maker-scaffold1459-snap-gene-0.43 maker-scaffold14935-augustus-gene-0.17 maker-scaffold14940-snap-gene-0.7 maker-scaffold1510-augustus-gene-0.30 maker-scaffold1522-augustus-gene-1.19 maker-scaffold1536-snap-gene-1.47 maker-scaffold15439-snap-gene-0.1 maker-scaffold1561-snap-gene-0.40 maker-scaffold1585-augustus-gene-0.41
maker-scaffold15879-augustus-gene-0.11 maker-scaffold159-snap-gene-1.65 maker-scaffold1618-augustus-gene-0.19 maker-scaffold162-snap-gene-0.30 maker-scaffold16636-augustus-gene-0.12 maker-scaffold16673-snap-gene-0.3 maker-scaffold16675-augustus-gene-0.17 maker-scaffold16829-augustus-gene-0.7 maker-scaffold1693-augustus-gene-0.25 maker-scaffold1698-snap-gene-0.41 maker-scaffold17007-augustus-gene-0.31 maker-scaffold1710-snap-gene-2.22 maker-scaffold1734-augustus-gene-0.30 maker-scaffold1749-snap-gene-0.27 maker-scaffold1749-snap-gene-0.28 maker-scaffold1753-snap-gene-0.38 maker-scaffold1767-augustus-gene-1.31 maker-scaffold17804-augustus-gene-0.6 maker-scaffold1800-snap-gene-0.28 maker-scaffold1817-snap-gene-0.33 maker-scaffold182-augustus-gene-0.22 maker-scaffold1823-augustus-gene-1.22 maker-scaffold183-snap-gene-0.45 maker-scaffold18456-augustus-gene-0.15 maker-scaffold1849-augustus-gene-1.44
maker-scaffold1852-augustus-gene-0.24 maker-scaffold1867-augustus-gene-0.31 maker-scaffold187-augustus-gene-0.18 maker-scaffold1882-augustus-gene-1.34 maker-scaffold1886-augustus-gene-1.37 maker-scaffold1886-augustus-gene-1.43 maker-scaffold1892-augustus-gene-2.12 maker-scaffold1894-snap-gene-0.42 maker-scaffold1894-snap-gene-0.49 maker-scaffold1899-augustus-gene-0.49 maker-scaffold190-augustus-gene-1.24 maker-scaffold1902-augustus-gene-0.30 maker-scaffold1902-snap-gene-1.60 maker-scaffold1905-augustus-gene-0.39 maker-scaffold1906-augustus-gene-2.38 maker-scaffold1909-augustus-gene-0.22 maker-scaffold1915-augustus-gene-1.41 maker-scaffold1925-augustus-gene-0.6 maker-scaffold194-augustus-gene-0.34 maker-scaffold19468-snap-gene-0.6 maker-scaffold1948-snap-gene-0.42 maker-scaffold1949-snap-gene-0.33 maker-scaffold1949-snap-gene-0.34 maker-scaffold1962-snap-gene-0.47 maker-scaffold1974-augustus-gene-0.12
maker-scaffold1979-snap-gene-1.28 maker-scaffold1979-snap-gene-1.32 maker-scaffold1994-augustus-gene-1.41 maker-scaffold2025-snap-gene-1.58 maker-scaffold2037-augustus-gene-3.23 maker-scaffold2037-snap-gene-0.44 maker-scaffold2037-snap-gene-2.29 maker-scaffold2042-augustus-gene-0.36 maker-scaffold2042-snap-gene-3.39 maker-scaffold2050-augustus-gene-0.44 maker-scaffold2055-augustus-gene-1.35 maker-scaffold2056-augustus-gene-0.33 maker-scaffold2063-augustus-gene-0.14 maker-scaffold2087-snap-gene-0.11 maker-scaffold21-snap-gene-3.71 maker-scaffold210-augustus-gene-0.29 maker-scaffold2113-snap-gene-0.44 maker-scaffold2118-augustus-gene-0.24 maker-scaffold2130-augustus-gene-0.24 maker-scaffold2133-augustus-gene-1.27 maker-scaffold2161-augustus-gene-1.28 maker-scaffold2167-augustus-gene-0.26 maker-scaffold217-snap-gene-2.59 maker-scaffold2194-snap-gene-0.24 maker-scaffold22-augustus-gene-0.37
maker-scaffold2204-augustus-gene-0.33 maker-scaffold2204-augustus-gene-1.27 maker-scaffold2204-snap-gene-1.32 maker-scaffold2205-augustus-gene-1.32 maker-scaffold2236-snap-gene-2.18 maker-scaffold2250-augustus-gene-0.12 maker-scaffold2258-augustus-gene-0.26 maker-scaffold2319-snap-gene-0.35 maker-scaffold2326-augustus-gene-1.52 maker-scaffold2342-snap-gene-0.29 maker-scaffold235-augustus-gene-0.34 maker-scaffold2368-augustus-gene-0.29 maker-scaffold2368-snap-gene-1.53 maker-scaffold2372-augustus-gene-2.40 maker-scaffold2394-augustus-gene-0.29 maker-scaffold2396-augustus-gene-0.29 maker-scaffold2422-augustus-gene-0.26 maker-scaffold2443-snap-gene-3.60 maker-scaffold2455-augustus-gene-0.14 maker-scaffold2471-snap-gene-0.23 maker-scaffold2491-augustus-gene-0.33 maker-scaffold2528-snap-gene-0.32 maker-scaffold2536-augustus-gene-0.34 maker-scaffold2538-augustus-gene-0.32 maker-scaffold2550-snap-gene-0.45
maker-scaffold2551-snap-gene-0.41 maker-scaffold256-augustus-gene-1.27 maker-scaffold2563-augustus-gene-0.39 maker-scaffold2585-snap-gene-0.40 maker-scaffold260-snap-gene-0.34 maker-scaffold2606-snap-gene-0.36 maker-scaffold2606-snap-gene-0.38 maker-scaffold262-augustus-gene-1.14 maker-scaffold2632-augustus-gene-0.11 maker-scaffold2654-snap-gene-0.39 maker-scaffold2657-augustus-gene-0.4 maker-scaffold2660-augustus-gene-0.23 maker-scaffold2676-augustus-gene-0.57 maker-scaffold2703-augustus-gene-1.44 maker-scaffold2703-snap-gene-1.62 maker-scaffold2707-snap-gene-0.30 maker-scaffold271-augustus-gene-2.51 maker-scaffold271-snap-gene-2.57 maker-scaffold2710-augustus-gene-0.42 maker-scaffold2711-augustus-gene-1.23 maker-scaffold2778-augustus-gene-1.15 maker-scaffold2786-augustus-gene-0.28 maker-scaffold2786-snap-gene-0.38 maker-scaffold2790-augustus-gene-0.38 maker-scaffold2804-snap-gene-1.23
maker-scaffold2810-augustus-gene-0.17 maker-scaffold2812-snap-gene-0.24 maker-scaffold2850-snap-gene-0.38 maker-scaffold2863-augustus-gene-0.40 maker-scaffold2885-augustus-gene-0.19 maker-scaffold2894-snap-gene-0.31 maker-scaffold2903-snap-gene-1.22 maker-scaffold2906-snap-gene-1.38 maker-scaffold2910-augustus-gene-1.42 maker-scaffold2922-snap-gene-0.46 maker-scaffold2923-snap-gene-1.43 maker-scaffold2950-snap-gene-1.60 maker-scaffold2958-snap-gene-2.42 maker-scaffold2961-augustus-gene-0.33 maker-scaffold3006-augustus-gene-0.19 maker-scaffold301-augustus-gene-0.28 maker-scaffold3010-snap-gene-1.31 maker-scaffold3017-snap-gene-0.19 maker-scaffold3020-augustus-gene-0.27 maker-scaffold3042-snap-gene-0.43 maker-scaffold305-augustus-gene-0.25 maker-scaffold3052-augustus-gene-0.15 maker-scaffold306-snap-gene-1.55 maker-scaffold3064-snap-gene-0.23 maker-scaffold3081-augustus-gene-1.18
maker-scaffold3099-snap-gene-1.33 maker-scaffold3108-augustus-gene-0.35 maker-scaffold3116-augustus-gene-2.40 maker-scaffold3116-snap-gene-1.62 maker-scaffold3153-snap-gene-0.19 maker-scaffold3159-augustus-gene-0.29 maker-scaffold3193-augustus-gene-0.25 maker-scaffold3208-augustus-gene-0.20 maker-scaffold3209-augustus-gene-0.31 maker-scaffold3247-snap-gene-0.40 maker-scaffold3247-snap-gene-1.50 maker-scaffold3267-augustus-gene-1.24 maker-scaffold3267-snap-gene-2.49 maker-scaffold3276-snap-gene-0.27 maker-scaffold3279-augustus-gene-0.24 maker-scaffold3280-snap-gene-0.39 maker-scaffold3283-augustus-gene-0.47 maker-scaffold329-snap-gene-0.25 maker-scaffold3294-augustus-gene-0.29 maker-scaffold3306-augustus-gene-0.34 maker-scaffold3326-snap-gene-2.24 maker-scaffold3329-augustus-gene-0.15 maker-scaffold333-augustus-gene-0.26 maker-scaffold333-augustus-gene-1.21 maker-scaffold3336-augustus-gene-0.29
maker-scaffold3387-augustus-gene-0.42 maker-scaffold3494-augustus-gene-0.18 maker-scaffold352-snap-gene-0.35 maker-scaffold352-snap-gene-0.40 maker-scaffold3548-augustus-gene-0.40 maker-scaffold356-snap-gene-1.43 maker-scaffold3575-augustus-gene-0.31 maker-scaffold3591-snap-gene-1.44 maker-scaffold36-snap-gene-1.32 maker-scaffold3605-augustus-gene-0.22 maker-scaffold365-snap-gene-0.36 maker-scaffold3685-snap-gene-2.13 maker-scaffold3685-snap-gene-2.14 maker-scaffold37-snap-gene-0.41 maker-scaffold3711-augustus-gene-1.12 maker-scaffold3711-snap-gene-1.16 maker-scaffold3729-augustus-gene-0.29 maker-scaffold3730-snap-gene-0.44 maker-scaffold376-snap-gene-0.30 maker-scaffold3774-augustus-gene-2.38 maker-scaffold3807-snap-gene-2.22 maker-scaffold3809-augustus-gene-1.45 maker-scaffold3816-snap-gene-1.15 maker-scaffold385-augustus-gene-1.10 maker-scaffold3851-snap-gene-3.43
maker-scaffold3854-snap-gene-0.38 maker-scaffold3861-snap-gene-1.16 maker-scaffold3878-augustus-gene-0.27 maker-scaffold3909-snap-gene-0.41 maker-scaffold3914-augustus-gene-0.20 maker-scaffold3920-snap-gene-0.23 maker-scaffold396-augustus-gene-1.33 maker-scaffold4012-snap-gene-0.55 maker-scaffold404-augustus-gene-4.29 maker-scaffold4064-snap-gene-1.27 maker-scaffold409-snap-gene-1.59 maker-scaffold4093-snap-gene-0.21 maker-scaffold4117-augustus-gene-0.39 maker-scaffold4129-snap-gene-0.38 maker-scaffold4134-snap-gene-0.24 maker-scaffold4157-snap-gene-0.25 maker-scaffold4172-snap-gene-0.38 maker-scaffold4197-snap-gene-0.15 maker-scaffold4222-augustus-gene-0.37 maker-scaffold4222-snap-gene-1.16 maker-scaffold4230-augustus-gene-0.26 maker-scaffold4230-snap-gene-1.31 maker-scaffold4231-augustus-gene-0.20 maker-scaffold4236-snap-gene-0.8 maker-scaffold4239-augustus-gene-0.20
maker-scaffold4240-augustus-gene-0.4 maker-scaffold4252-augustus-gene-1.19 maker-scaffold4253-snap-gene-0.42 maker-scaffold4305-augustus-gene-0.37 maker-scaffold4320-augustus-gene-0.28 maker-scaffold4325-snap-gene-0.20 maker-scaffold4343-augustus-gene-0.13 maker-scaffold4367-augustus-gene-0.16 maker-scaffold4371-snap-gene-1.13 maker-scaffold4373-snap-gene-1.25 maker-scaffold4394-snap-gene-0.27 maker-scaffold4400-augustus-gene-0.20 maker-scaffold442-snap-gene-2.31 maker-scaffold4449-augustus-gene-0.32 maker-scaffold4451-augustus-gene-1.28 maker-scaffold4453-snap-gene-0.40 maker-scaffold4482-augustus-gene-0.17 maker-scaffold450-snap-gene-0.25 maker-scaffold4500-augustus-gene-0.34 maker-scaffold4515-augustus-gene-2.26 maker-scaffold4523-augustus-gene-0.37 maker-scaffold4523-snap-gene-0.40 maker-scaffold4524-snap-gene-1.31 maker-scaffold4548-augustus-gene-0.36 maker-scaffold456-augustus-gene-0.35
maker-scaffold4564-augustus-gene-0.37 maker-scaffold4579-snap-gene-0.36 maker-scaffold4604-snap-gene-0.39 maker-scaffold4644-augustus-gene-1.42 maker-scaffold4651-augustus-gene-0.21 maker-scaffold4654-snap-gene-0.31 maker-scaffold4692-snap-gene-0.32 maker-scaffold4729-snap-gene-0.21 maker-scaffold473-snap-gene-2.25 maker-scaffold4734-augustus-gene-0.20 maker-scaffold4742-augustus-gene-0.42 maker-scaffold4789-augustus-gene-0.22 maker-scaffold4793-snap-gene-0.25 maker-scaffold4795-augustus-gene-1.34 maker-scaffold4797-snap-gene-1.19 maker-scaffold4798-snap-gene-3.25 maker-scaffold48-augustus-gene-2.40 maker-scaffold4805-augustus-gene-0.41 maker-scaffold4826-snap-gene-0.34 maker-scaffold4862-snap-gene-0.10 maker-scaffold4874-augustus-gene-0.32 maker-scaffold492-augustus-gene-0.19 maker-scaffold4926-snap-gene-0.33 maker-scaffold4928-snap-gene-0.34 maker-scaffold496-snap-gene-0.28
maker-scaffold4978-augustus-gene-0.27 maker-scaffold4987-augustus-gene-0.28 maker-scaffold5004-augustus-gene-0.12 maker-scaffold5020-snap-gene-2.42 maker-scaffold5027-snap-gene-0.12 maker-scaffold5029-augustus-gene-0.25 maker-scaffold5038-snap-gene-0.30 maker-scaffold51-snap-gene-2.33 maker-scaffold512-snap-gene-1.52 maker-scaffold5134-augustus-gene-0.22 maker-scaffold517-augustus-gene-0.18 maker-scaffold5181-augustus-gene-1.20 maker-scaffold5186-snap-gene-0.29 maker-scaffold5207-snap-gene-0.27 maker-scaffold5224-snap-gene-0.32 maker-scaffold525-augustus-gene-1.35 maker-scaffold5252-augustus-gene-0.39 maker-scaffold5252-snap-gene-1.43 maker-scaffold526-augustus-gene-1.38 maker-scaffold5285-augustus-gene-0.13 maker-scaffold5290-augustus-gene-0.27 maker-scaffold53-snap-gene-0.31 maker-scaffold5315-snap-gene-1.27 maker-scaffold5322-snap-gene-1.53 maker-scaffold5345-augustus-gene-0.31
maker-scaffold5347-augustus-gene-0.27 maker-scaffold5353-snap-gene-0.34 maker-scaffold5369-augustus-gene-0.33 maker-scaffold5391-augustus-gene-0.14 maker-scaffold5477-augustus-gene-0.36 maker-scaffold5482-augustus-gene-0.38 maker-scaffold5483-augustus-gene-0.24 maker-scaffold553-augustus-gene-0.20 maker-scaffold553-snap-gene-1.41 maker-scaffold5558-snap-gene-1.32 maker-scaffold556-augustus-gene-0.34 maker-scaffold556-augustus-gene-1.22 maker-scaffold5565-snap-gene-0.42 maker-scaffold5572-snap-gene-0.35 maker-scaffold5600-augustus-gene-0.37 maker-scaffold5601-snap-gene-0.45 maker-scaffold5640-augustus-gene-0.32 maker-scaffold5654-augustus-gene-0.35 maker-scaffold5655-augustus-gene-1.14 maker-scaffold5662-snap-gene-0.38 maker-scaffold5712-snap-gene-1.43 maker-scaffold5761-snap-gene-1.20 maker-scaffold5784-snap-gene-0.32 maker-scaffold5789-augustus-gene-0.28 maker-scaffold5799-snap-gene-0.34
maker-scaffold5807-augustus-gene-0.29 maker-scaffold5813-augustus-gene-0.20 maker-scaffold585-augustus-gene-1.48 maker-scaffold586-snap-gene-0.39 maker-scaffold5862-snap-gene-0.33 maker-scaffold5884-augustus-gene-1.35 maker-scaffold5902-snap-gene-0.6 maker-scaffold5931-augustus-gene-1.12 maker-scaffold5948-snap-gene-0.17 maker-scaffold5948-snap-gene-0.18 maker-scaffold5975-augustus-gene-0.47 maker-scaffold6006-augustus-gene-0.13 maker-scaffold6033-augustus-gene-0.24 maker-scaffold6039-snap-gene-0.35 maker-scaffold6081-snap-gene-1.32 maker-scaffold6101-augustus-gene-0.16 maker-scaffold6123-snap-gene-0.24 maker-scaffold613-snap-gene-0.40 maker-scaffold6201-augustus-gene-0.19 maker-scaffold6216-snap-gene-1.14 maker-scaffold6229-snap-gene-0.68 maker-scaffold6231-snap-gene-0.35 maker-scaffold6245-snap-gene-1.30 maker-scaffold6348-augustus-gene-0.2 maker-scaffold6351-augustus-gene-0.34
maker-scaffold636-snap-gene-2.28 maker-scaffold6427-augustus-gene-0.15 maker-scaffold6459-snap-gene-0.29 maker-scaffold6624-snap-gene-0.25 maker-scaffold6688-augustus-gene-0.20 maker-scaffold6736-snap-gene-1.32 maker-scaffold6759-snap-gene-0.29 maker-scaffold6775-augustus-gene-0.38 maker-scaffold68-augustus-gene-0.31 maker-scaffold6883-snap-gene-0.6 maker-scaffold692-augustus-gene-1.21 maker-scaffold6943-snap-gene-0.27 maker-scaffold699-augustus-gene-3.26 maker-scaffold7013-augustus-gene-0.29 maker-scaffold7018-augustus-gene-0.35 maker-scaffold7028-snap-gene-0.41 maker-scaffold7034-snap-gene-2.14 maker-scaffold704-augustus-gene-0.33 maker-scaffold7058-augustus-gene-0.27 maker-scaffold7119-snap-gene-0.23 maker-scaffold7167-snap-gene-0.47 maker-scaffold7189-augustus-gene-0.15 maker-scaffold7202-snap-gene-0.37 maker-scaffold722-augustus-gene-1.36 maker-scaffold7243-augustus-gene-0.16
maker-scaffold7268-snap-gene-0.51 maker-scaffold7379-snap-gene-0.44 maker-scaffold738-augustus-gene-0.27 maker-scaffold738-augustus-gene-2.50 maker-scaffold7388-augustus-gene-0.45 maker-scaffold7413-augustus-gene-0.29 maker-scaffold7427-snap-gene-0.53 maker-scaffold7437-augustus-gene-0.31 maker-scaffold75-snap-gene-0.31 maker-scaffold7596-snap-gene-0.23 maker-scaffold7608-snap-gene-0.38 maker-scaffold7686-augustus-gene-0.38 maker-scaffold77-augustus-gene-1.30 maker-scaffold774-augustus-gene-0.45 maker-scaffold774-snap-gene-1.34 maker-scaffold781-augustus-gene-4.35 maker-scaffold7823-snap-gene-0.39 maker-scaffold783-snap-gene-0.31 maker-scaffold7842-augustus-gene-0.23 maker-scaffold786-augustus-gene-0.27 maker-scaffold786-augustus-gene-2.20 maker-scaffold7863-augustus-gene-0.17 maker-scaffold7871-augustus-gene-0.21 maker-scaffold791-snap-gene-0.27 maker-scaffold7924-augustus-gene-0.36
maker-scaffold7931-augustus-gene-1.38 maker-scaffold8012-augustus-gene-0.29 maker-scaffold8012-snap-gene-0.34 maker-scaffold803-augustus-gene-1.52 maker-scaffold8044-snap-gene-0.14 maker-scaffold806-augustus-gene-1.41 maker-scaffold8069-snap-gene-0.14 maker-scaffold815-snap-gene-0.16 maker-scaffold8186-snap-gene-0.49 maker-scaffold8233-augustus-gene-0.16 maker-scaffold8262-snap-gene-0.37 maker-scaffold8270-snap-gene-0.51 maker-scaffold838-snap-gene-0.22 maker-scaffold8381-snap-gene-0.22 maker-scaffold843-snap-gene-0.28 maker-scaffold8463-snap-gene-0.53 maker-scaffold8463-snap-gene-0.56 maker-scaffold8624-snap-gene-0.22 maker-scaffold8654-augustus-gene-0.19 maker-scaffold867-augustus-gene-1.29 maker-scaffold8746-snap-gene-0.31 maker-scaffold8756-augustus-gene-0.14 maker-scaffold8783-augustus-gene-0.10 maker-scaffold8798-snap-gene-0.22 maker-scaffold88-snap-gene-0.25
maker-scaffold889-augustus-gene-0.15 maker-scaffold895-augustus-gene-1.51 maker-scaffold895-augustus-gene-1.56 maker-scaffold895-augustus-gene-1.57 maker-scaffold895-augustus-gene-1.58 maker-scaffold8964-snap-gene-0.38 maker-scaffold9087-snap-gene-0.59 maker-scaffold9119-augustus-gene-0.40 maker-scaffold9319-snap-gene-0.38 maker-scaffold933-snap-gene-1.36 maker-scaffold939-augustus-gene-0.35 maker-scaffold942-augustus-gene-0.27 maker-scaffold9457-snap-gene-0.6 maker-scaffold9465-snap-gene-0.18 maker-scaffold9471-augustus-gene-0.25 maker-scaffold9483-augustus-gene-0.26 maker-scaffold9516-snap-gene-0.57 maker-scaffold957-snap-gene-0.46 maker-scaffold9586-snap-gene-0.12 maker-scaffold9608-snap-gene-0.35 maker-scaffold9608-snap-gene-0.36 maker-scaffold9638-augustus-gene-0.19 maker-scaffold966-snap-gene-0.34 maker-scaffold97-augustus-gene-0.21 maker-scaffold9749-augustus-gene-0.8
maker-scaffold975-snap-gene-0.41 maker-scaffold981-snap-gene-1.38 maker-scaffold99-snap-gene-2.43 snap_masked-C8439995-abinit-gene-0.1 snap_masked-scaffold10080-abinit-gene-0.29 snap_masked-scaffold10085-abinit-gene-0.25 snap_masked-scaffold10520-abinit-gene-0.5 snap_masked-scaffold1084-abinit-gene-1.25 snap_masked-scaffold1108-abinit-gene-0.18 snap_masked-scaffold11546-abinit-gene-0.24 snap_masked-scaffold1219-abinit-gene-1.38 snap_masked-scaffold12446-abinit-gene-0.5 snap_masked-scaffold13003-abinit-gene-0.6 snap_masked-scaffold1302-abinit-gene-3.16 snap_masked-scaffold1306-abinit-gene-0.16 snap_masked-scaffold1309-abinit-gene-1.20 snap_masked-scaffold1316-abinit-gene-0.32 snap_masked-scaffold13228-abinit-gene-0.14 snap_masked-scaffold1433-abinit-gene-3.21 snap_masked-scaffold1509-abinit-gene-1.22 snap_masked-scaffold15847-abinit-gene-0.22 snap_masked-scaffold1593-abinit-gene-0.18 snap_masked-scaffold1697-abinit-gene-1.21 snap_masked-scaffold1698-abinit-gene-0.28 snap_masked-scaffold17729-abinit-gene-0.9
snap_masked-scaffold1861-abinit-gene-0.12 snap_masked-scaffold1861-abinit-gene-0.8 snap_masked-scaffold1899-abinit-gene-0.34 snap_masked-scaffold1965-abinit-gene-0.8 snap_masked-scaffold1980-abinit-gene-1.12 snap_masked-scaffold2161-abinit-gene-0.28 snap_masked-scaffold2396-abinit-gene-0.13 snap_masked-scaffold2422-abinit-gene-0.13 snap_masked-scaffold2435-abinit-gene-1.19 snap_masked-scaffold2475-abinit-gene-0.14 snap_masked-scaffold25-abinit-gene-1.8 snap_masked-scaffold2696-abinit-gene-0.18 snap_masked-scaffold2780-abinit-gene-0.29 snap_masked-scaffold2921-abinit-gene-0.3 snap_masked-scaffold2933-abinit-gene-0.20 snap_masked-scaffold3067-abinit-gene-0.21 snap_masked-scaffold3078-abinit-gene-3.26 snap_masked-scaffold3092-abinit-gene-0.21 snap_masked-scaffold313-abinit-gene-0.20 snap_masked-scaffold3153-abinit-gene-1.30 snap_masked-scaffold3420-abinit-gene-0.14 snap_masked-scaffold3514-abinit-gene-0.4 snap_masked-scaffold3678-abinit-gene-0.13 snap_masked-scaffold3686-abinit-gene-0.8 snap_masked-scaffold3701-abinit-gene-0.16
snap_masked-scaffold373-abinit-gene-1.33 snap_masked-scaffold3764-abinit-gene-0.21 snap_masked-scaffold378-abinit-gene-0.12 snap_masked-scaffold3794-abinit-gene-0.29 snap_masked-scaffold3803-abinit-gene-0.24 snap_masked-scaffold3807-abinit-gene-1.32 snap_masked-scaffold3842-abinit-gene-1.15 snap_masked-scaffold4-abinit-gene-1.30 snap_masked-scaffold404-abinit-gene-2.28 snap_masked-scaffold4106-abinit-gene-0.18 snap_masked-scaffold4140-abinit-gene-0.26 snap_masked-scaffold4172-abinit-gene-1.10 snap_masked-scaffold4179-abinit-gene-0.18 snap_masked-scaffold4194-abinit-gene-3.30 snap_masked-scaffold4226-abinit-gene-1.27 snap_masked-scaffold435-abinit-gene-1.20 snap_masked-scaffold4703-abinit-gene-0.15 snap_masked-scaffold4725-abinit-gene-2.19 snap_masked-scaffold4733-abinit-gene-0.28 snap_masked-scaffold4998-abinit-gene-0.10 snap_masked-scaffold5297-abinit-gene-0.18 snap_masked-scaffold5477-abinit-gene-1.1 snap_masked-scaffold5522-abinit-gene-0.24 snap_masked-scaffold553-abinit-gene-4.22 snap_masked-scaffold5659-abinit-gene-0.30
snap_masked-scaffold5975-abinit-gene-0.21 snap_masked-scaffold63-abinit-gene-0.20 snap_masked-scaffold630-abinit-gene-1.21 snap_masked-scaffold633-abinit-gene-0.18 snap_masked-scaffold6837-abinit-gene-0.12 snap_masked-scaffold7167-abinit-gene-0.28 snap_masked-scaffold7182-abinit-gene-0.7 snap_masked-scaffold7196-abinit-gene-0.9 snap_masked-scaffold7419-abinit-gene-0.14 snap_masked-scaffold762-abinit-gene-0.10 snap_masked-scaffold780-abinit-gene-0.21 snap_masked-scaffold781-abinit-gene-4.17 snap_masked-scaffold7874-abinit-gene-0.10 snap_masked-scaffold8018-abinit-gene-1.18 snap_masked-scaffold8753-abinit-gene-0.23 snap_masked-scaffold8837-abinit-gene-0.15 snap_masked-scaffold981-abinit-gene-0.13
